MapMan bin: Protein modification > phosphorylation > TKL protein kinase superfamily > LRR-XIII protein kinase families > protein kinase (LRR-XIIIa)
Species: Beta vulgaris
Database: MapMan bin assignment (PLAZA 5.0)
Identifier: 18.4.1.13.1
Parent bin: Protein modification > phosphorylation > TKL protein kinase superfamily > LRR-XIII protein kinase families

Genes assigned to this bin (3):
- EL10Ac5g10939
- EL10Ac4g08450
- EL10Ac5g11890
